EMBL GEMs Bizionia paragorgiae DSM 23842: Transport, Inner Membrane
Organism: Bizionia paragorgiae DSM 23842
76 reactions and 18 genes.
The model file names no subsystems; reactions are grouped by the subsystem or pathway that their identifiers have in BiGG, VMH, KEGG or MetaCyc, so a group may be only a fragment of its pathway.

reaction | equation | compartment | EC | gene rule | PMID
1,2 diacylglycerol transport via flipping (periplasm to cytoplasm, n-C18:1) | 1,2-Diacyl-sn-glycerol (dioctadec-11-enoyl, n-C18:1) [periplasm] => 1,2-Diacyl-sn-glycerol (dioctadec-11-enoyl, n-C18:1) [cytosol] | several | - | - | -
Na+/Acetate symport (periplasm) | Acetate [periplasm] + Sodium [periplasm] <=> Acetate [cytosol] + Sodium [cytosol] | several | - | - | -
D-alanyl-D-alanine (DalaDala) transport via ABC system (periplasm) | ATP [cytosol] + H2O [cytosol] + D-Alanyl-D-alanine [periplasm] => ADP [cytosol] + D-Alanyl-D-alanine [cytosol] + H+ [cytosol] + Phosphate [cytosol] | several | - | - | -
Arsenite transporter via sodium antiport (periplasm) | Arsenite [cytosol] + Sodium [periplasm] => Sodium [cytosol] + Arsenite [periplasm] | several | - | WP_092130963.1 | -
L-aspartate transport in via proton symport (periplasm) | L-Aspartate [periplasm] + H+ [periplasm] => L-Aspartate [cytosol] + H+ [cytosol] | several | - | WP_092132543.1 | -
Butyrate transport via proton symport, reversible (periplasm) | Butyrate (n-C4:0) [periplasm] + H+ [periplasm] <=> Butyrate (n-C4:0) [cytosol] + H+ [cytosol] | several | - | - | -
Catechol transport via diffusion   periplasm | Catechol [periplasm] <=> Catechol [cytosol] | several | - | - | -
Choline transport via proton symport (periplasm) | Choline [periplasm] + H+ [periplasm] => Choline [cytosol] + H+ [cytosol] | several | - | WP_092135684.1 | -
CO2 transporter via diffusion (periplasm) | CO2 [periplasm] <=> CO2 [cytosol] | several | - | none (spontaneous) | -
D-arabinose transport via proton antiport (periplasm) | H+ [periplasm] + D Arabinose [cytosol] => H+ [cytosol] + D Arabinose [periplasm] | several | - | WP_092133597.1 | -
Ethanol reversible transport via diffusion (periplasm) | Ethanol [periplasm] <=> Ethanol [cytosol] | several | - | none (spontaneous) | -
Iron (II) transport via ABC system (GTP) (periplasm) | GTP [cytosol] + H2O [cytosol] + Fe2+ [periplasm] => Fe2+ [cytosol] + GDP [cytosol] + H+ [cytosol] + Phosphate [cytosol] | several | - | WP_092132267.1 | -
Iron (III) transport via ABC system (GTP) (periplasm) | GTP [cytosol] + H2O [cytosol] + Fe3+ [periplasm] => Fe3+ [cytosol] + GDP [cytosol] + H+ [cytosol] + Phosphate [cytosol] | several | - | WP_092132267.1 | -
Sn-glycerol-3-phosphoethanolamine transport via ABC system (periplasm) | ATP [cytosol] + H2O [cytosol] + Sn-Glycero-3-phosphoethanolamine [periplasm] => ADP [cytosol] + Sn-Glycero-3-phosphoethanolamine [cytosol] + H+ [cytosol] + Phosphate [cytosol] | several | - | - | -
Sn-glycerol-3-phosphoglycerol transport via ABC system (periplasm) | ATP [cytosol] + H2O [cytosol] + Glycerophosphoglycerol [periplasm] => ADP [cytosol] + Glycerophosphoglycerol [cytosol] + H+ [cytosol] + Phosphate [cytosol] | several | - | - | -
D-glucuronate transport via proton symport, reversible (periplasm) | D-Glucuronate [periplasm] + H+ [periplasm] <=> D-Glucuronate [cytosol] + H+ [cytosol] | several | - | - | -
L-glutamate transport via proton symport, reversible (periplasm) | L-Glutamate [periplasm] + H+ [periplasm] <=> L-Glutamate [cytosol] + H+ [cytosol] | several | - | WP_092132543.1 | -
Sn-Glycerol 3-phosphate transport via ABC system (periplasm) | ATP [cytosol] + H2O [cytosol] + Glycerol 3-phosphate [periplasm] => ADP [cytosol] + Glycerol 3-phosphate [cytosol] + H+ [cytosol] + Phosphate [cytosol] | several | 3.6.3.20 | - | -
Glycerol transport via channel (periplasm) | Glycerol [cytosol] <=> Glycerol [periplasm] | several | - | none (spontaneous) | -
Guanine transport via diffusion (periplasm) | Guanine [periplasm] <=> Guanine [cytosol] | several | - | - | -
H2O transport via diffusion (periplasm) | H2O [periplasm] <=> H2O [cytosol] | several | - | none (spontaneous) | -
Hydrogen transport diffusion (periplasm) | H2 [periplasm] <=> H2 [cytosol] | several | - | none (spontaneous) | -
Hexanoate transport via proton symport, reversible (periplasm) | H+ [periplasm] + Hexanoate (n-C6:0) [periplasm] <=> H+ [cytosol] + Hexanoate (n-C6:0) [cytosol] | several | - | - | -
Hypoxanthine transport (periplasm) | Hypoxanthine [periplasm] <=> Hypoxanthine [cytosol] | several | - | - | -
L-isoleucine reversible transport via proton symport (periplasm) | H+ [periplasm] + L-Isoleucine [periplasm] <=> H+ [cytosol] + L-Isoleucine [cytosol] | several | - | - | -
Na+/myo-inositol symporter (periplasm) | Myo-Inositol [periplasm] + Sodium [periplasm] => Myo-Inositol [cytosol] + Sodium [cytosol] | several | - | WP_092135877.1 | -
KDO(2)-lipid IV A transport via ABC system (periplasm) | ATP [cytosol] + H2O [cytosol] + KDO(2)-lipid IV(A) [cytosol] => ADP [cytosol] + H+ [cytosol] + Phosphate [cytosol] + KDO(2)-lipid IV(A) [periplasm] | several | - | WP_092133218.1 | -
L-alanyl-L-glutamate transport in via proton symport (periplasm) | L-alanine-L-glutamate [periplasm] + H+ [periplasm] => L-alanine-L-glutamate [cytosol] + H+ [cytosol] | several | - | WP_092134487.1 or WP_092134490.1 | -
L-leucine reversible transport via proton symport (periplasm) | H+ [periplasm] + L-Leucine [periplasm] <=> H+ [cytosol] + L-Leucine [cytosol] | several | - | - | -
L-lysine transport out via proton antiport (cytoplasm to periplasm) | L-Lysine [cytosol] + H+ [periplasm] => H+ [cytosol] + L-Lysine [periplasm] | several | - | WP_092130931.1 | -
Methanol reversible transport via diffusion (periplasm) | Methanol [periplasm] <=> Methanol [cytosol] | several | - | none (spontaneous) | -
Oxalate:Formate antiporter (periplasm) | Formate [cytosol] + Oxalate [periplasm] <=> Oxalate [cytosol] + Formate [periplasm] | several | - | - | -
Phosphatidate transport via ABC system (n-C12:0, periplasm) | ATP [cytosol] + H2O [cytosol] + 1,2-didodecanoyl-sn-glycerol 3-phosphate [cytosol] => ADP [cytosol] + H+ [cytosol] + Phosphate [cytosol] + 1,2-didodecanoyl-sn-glycerol 3-phosphate [periplasm] | several | - | WP_092131341.1 or WP_092133218.1 | -
Phosphatidate transport via ABC system (n-C14:0, periplasm) | ATP [cytosol] + H2O [cytosol] + 1,2-ditetradecanoyl-sn-glycerol 3-phosphate [cytosol] => ADP [cytosol] + H+ [cytosol] + Phosphate [cytosol] + 1,2-ditetradecanoyl-sn-glycerol 3-phosphate [periplasm] | several | - | WP_092131341.1 or WP_092133218.1 | -
Phosphatidate transport via ABC system (n-C14:1, periplasm) | ATP [cytosol] + H2O [cytosol] + 1,2-ditetradec-7-enoyl-sn-glycerol 3-phosphate [cytosol] => ADP [cytosol] + H+ [cytosol] + Phosphate [cytosol] + 1,2-ditetradec-7-enoyl-sn-glycerol 3-phosphate [periplasm] | several | - | WP_092131341.1 or WP_092133218.1 | -
Phosphatidate transport via ABC system (n-C16:0, periplasm) | ATP [cytosol] + H2O [cytosol] + 1,2-dihexadecanoyl-sn-glycerol 3-phosphate [cytosol] => ADP [cytosol] + H+ [cytosol] + Phosphate [cytosol] + 1,2-dihexadecanoyl-sn-glycerol 3-phosphate [periplasm] | several | - | WP_092131341.1 or WP_092133218.1 | -
Phosphatidate transport via ABC system (n-C16:1, periplasm) | ATP [cytosol] + H2O [cytosol] + 1,2-dihexadec-9-enoyl-sn-glycerol 3-phosphate [cytosol] => ADP [cytosol] + H+ [cytosol] + Phosphate [cytosol] + 1,2-dihexadec-9-enoyl-sn-glycerol 3-phosphate [periplasm] | several | - | WP_092131341.1 or WP_092133218.1 | -
Phosphatidate transport via ABC system (n-C18:0, periplasm) | ATP [cytosol] + H2O [cytosol] + 1,2-dioctadecanoyl-sn-glycerol 3-phosphate [cytosol] => ADP [cytosol] + H+ [cytosol] + Phosphate [cytosol] + 1,2-dioctadecanoyl-sn-glycerol 3-phosphate [periplasm] | several | - | WP_092131341.1 or WP_092133218.1 | -
Phosphatidate transport via ABC system (n-C18:1, periplasm) | ATP [cytosol] + H2O [cytosol] + 1,2-dioctadec-11-enoyl-sn-glycerol 3-phosphate [cytosol] => ADP [cytosol] + H+ [cytosol] + Phosphate [cytosol] + 1,2-dioctadec-11-enoyl-sn-glycerol 3-phosphate [periplasm] | several | - | WP_092131341.1 or WP_092133218.1 | -
Phosphatidylethanolamine transport via ABC system (n-C12:0, periplasm) | ATP [cytosol] + H2O [cytosol] + Phosphatidylethanolamine (didodecanoyl, n-C12:0) [cytosol] => ADP [cytosol] + H+ [cytosol] + Phosphate [cytosol] + Phosphatidylethanolamine (didodecanoyl, n-C12:0) [periplasm] | several | - | WP_092131341.1 or WP_092133063.1 or WP_092133218.1 | -
Phosphatidylethanolamine transport via ABC system (n-C14:0, periplasm) | ATP [cytosol] + H2O [cytosol] + Phosphatidylethanolamine (ditetradecanoyl, n-C14:0) [cytosol] => ADP [cytosol] + H+ [cytosol] + Phosphate [cytosol] + Phosphatidylethanolamine (ditetradecanoyl, n-C14:0) [periplasm] | several | - | WP_092131341.1 or WP_092133218.1 | -
Phosphatidylethanolamine transport via ABC system (n-C14:1, periplasm) | ATP [cytosol] + H2O [cytosol] + Phosphatidylethanolamine (ditetradec-7-enoyl, n-C14:1) [cytosol] => ADP [cytosol] + H+ [cytosol] + Phosphate [cytosol] + Phosphatidylethanolamine (ditetradec-7-enoyl, n-C14:1) [periplasm] | several | - | WP_092131341.1 or WP_092133218.1 | -
Phosphatidylethanolamine transport via ABC system (n-C16:0, periplasm) | ATP [cytosol] + H2O [cytosol] + Phosphatidylethanolamine (dihexadecanoyl, n-C16:0) [cytosol] => ADP [cytosol] + H+ [cytosol] + Phosphate [cytosol] + Phosphatidylethanolamine (dihexadecanoyl, n-C16:0) [periplasm] | several | - | WP_092131341.1 or WP_092133063.1 or WP_092133218.1 | -
Phosphatidylethanolamine transport via ABC system (n-C16:1, periplasm) | ATP [cytosol] + H2O [cytosol] + Phosphatidylethanolamine (dihexadec-9enoyl, n-C16:1) [cytosol] => ADP [cytosol] + H+ [cytosol] + Phosphate [cytosol] + Phosphatidylethanolamine (dihexadec-9enoyl, n-C16:1) [periplasm] | several | - | WP_092131341.1 or WP_092133063.1 or WP_092133218.1 | -
Phosphatidylethanolamine transport via ABC system (n-C18:0, periplasm) | ATP [cytosol] + H2O [cytosol] + Phosphatidylethanolamine (dioctadecanoyl, n-C18:0) [cytosol] => ADP [cytosol] + H+ [cytosol] + Phosphate [cytosol] + Phosphatidylethanolamine (dioctadecanoyl, n-C18:0) [periplasm] | several | - | WP_092131341.1 or WP_092133063.1 or WP_092133218.1 | -
Phosphatidylethanolamine transport via ABC system (n-C18:1, periplasm) | ATP [cytosol] + H2O [cytosol] + Phosphatidylethanolamine (dioctadec-11-enoyl, n-C18:1) [cytosol] => ADP [cytosol] + H+ [cytosol] + Phosphate [cytosol] + Phosphatidylethanolamine (dioctadec-11-enoyl, n-C18:1) [periplasm] | several | - | WP_092131341.1 or WP_092133063.1 or WP_092133218.1 | -
Phosphatidylglycerol transport via ABC system (n-C12:0, periplasm) | ATP [cytosol] + H2O [cytosol] + Phosphatidylglycerol (didodecanoyl, n-C12:0) [cytosol] => ADP [cytosol] + H+ [cytosol] + Phosphate [cytosol] + Phosphatidylglycerol (didodecanoyl, n-C12:0) [periplasm] | several | - | WP_092131341.1 or WP_092133218.1 | -
Phosphatidylglycerol transport via ABC system (n-C14:0, periplasm) | ATP [cytosol] + H2O [cytosol] + Phosphatidylglycerol (ditetradecanoyl, n-C14:0) [cytosol] => ADP [cytosol] + H+ [cytosol] + Phosphate [cytosol] + Phosphatidylglycerol (ditetradecanoyl, n-C14:0) [periplasm] | several | - | WP_092131341.1 or WP_092133218.1 | -
Phosphatidylglycerol transport via ABC system (n-C14:1, periplasm) | ATP [cytosol] + H2O [cytosol] + Phosphatidylglycerol (ditetradec-7-enoyl, n-C14:1) [cytosol] => ADP [cytosol] + H+ [cytosol] + Phosphate [cytosol] + Phosphatidylglycerol (ditetradec-7-enoyl, n-C14:1) [periplasm] | several | - | WP_092131341.1 or WP_092133218.1 | -
Phosphatidylglycerol transport via ABC system (n-C16:0, periplasm) | ATP [cytosol] + H2O [cytosol] + Phosphatidylglycerol (dihexadecanoyl, n-C16:0) [cytosol] => ADP [cytosol] + H+ [cytosol] + Phosphate [cytosol] + Phosphatidylglycerol (dihexadecanoyl, n-C16:0) [periplasm] | several | - | WP_092131341.1 or WP_092133218.1 | -
Phosphatidylglycerol transport via ABC system (n-C16:1, periplasm) | ATP [cytosol] + H2O [cytosol] + Phosphatidylglycerol (dihexadec-9-enoyl, n-C16:1) [cytosol] => ADP [cytosol] + H+ [cytosol] + Phosphate [cytosol] + Phosphatidylglycerol (dihexadec-9-enoyl, n-C16:1) [periplasm] | several | - | WP_092131341.1 or WP_092133218.1 | -
Phosphatidylglycerol transport via ABC system (n-C18:0, periplasm) | ATP [cytosol] + H2O [cytosol] + Phosphatidylglycerol (dioctadecanoyl, n-C18:0) [cytosol] => ADP [cytosol] + H+ [cytosol] + Phosphate [cytosol] + Phosphatidylglycerol (dioctadecanoyl, n-C18:0) [periplasm] | several | - | WP_092131341.1 or WP_092133218.1 | -
Phosphatidylglycerol transport via ABC system (n-C18:1, periplasm) | ATP [cytosol] + H2O [cytosol] + Phosphatidylglycerol (dioctadec-11-enoyl, n-C18:1) [cytosol] => ADP [cytosol] + H+ [cytosol] + Phosphate [cytosol] + Phosphatidylglycerol (dioctadec-11-enoyl, n-C18:1) [periplasm] | several | - | WP_092131341.1 or WP_092133218.1 | -
Phosphatidylglycerophosphate transport via ABC system (n-C16:1, periplasm) | ATP [cytosol] + H2O [cytosol] + Phosphatidylglycerophosphate (dihexadec-9-enoyl, n-C16:1) [cytosol] => ADP [cytosol] + H+ [cytosol] + Phosphate [cytosol] + Phosphatidylglycerophosphate (dihexadec-9-enoyl, n-C16:1) [periplasm] | several | - | WP_092131341.1 or WP_092133063.1 or WP_092133218.1 | -
Phosphatidylglycerophosphate transport via ABC system (n-C18:0, periplasm) | ATP [cytosol] + H2O [cytosol] + Phosphatidylglycerophosphate (dioctadecanoyl, n-C18:0) [cytosol] => ADP [cytosol] + H+ [cytosol] + Phosphate [cytosol] + Phosphatidylglycerophosphate (dioctadecanoyl, n-C18:0) [periplasm] | several | - | WP_092131341.1 or WP_092133063.1 or WP_092133218.1 | -
Protoheme transport via ABC system (periplasm) | ATP [cytosol] + H2O [cytosol] + Protoheme [cytosol] => ADP [cytosol] + H+ [cytosol] + Phosphate [cytosol] + Protoheme [periplasm] | several | 3.6.3.41 | WP_092130937.1 and WP_092133771.1 and WP_092136639.1 | -
Inorganic diphosphatase (one proton translocation) (periplasm) | H2O [cytosol] + Diphosphate [cytosol] => 2 Phosphate [cytosol] + H+ [periplasm] | several | 3.6.1.1 | WP_092135403.1 | -
Na+/Propionate symporter (periplasm) | Sodium [periplasm] + Propionate (n-C3:0) [periplasm] => Sodium [cytosol] + Propionate (n-C3:0) [cytosol] | several | - | WP_092132264.1 | -
Propanol transport in via proton symport (periplasm) | H+ [periplasm] + 1-Propanol [periplasm] => H+ [cytosol] + 1-Propanol [cytosol] | several | - | - | -
L-Prolinylglycine (Pro-Gly) transport via ABC system (periplasm) | ATP [cytosol] + H2O [cytosol] + L-Prolinylglycine [periplasm] => ADP [cytosol] + H+ [cytosol] + Phosphate [cytosol] + L-Prolinylglycine [cytosol] | several | - | - | -
Na+/Proline-L symporter (periplasm) | Sodium [periplasm] + L-Proline [periplasm] => Sodium [cytosol] + L-Proline [cytosol] | several | - | WP_092132264.1 | -
Pyruvate transport via sodium symport | Sodium [periplasm] + Pyruvate [periplasm] => Sodium [cytosol] + Pyruvate [cytosol] | several | - | - | -
Taurine transport via ABC system (periplasm) | ATP [cytosol] + H2O [cytosol] + Taurine [periplasm] => ADP [cytosol] + H+ [cytosol] + Phosphate [cytosol] + Taurine [cytosol] | several | 3.6.3.36 | - | -
Toluene transport via diffusion | Toluene [periplasm] <=> Toluene [cytosol] | several | - | - | -
UHBZ1t LPAREN pp RPAREN | H+ [periplasm] + 4-Hydroxybenzoate [periplasm] <=> 4-Hydroxybenzoate [cytosol] + H+ [cytosol] | several | - | - | -
L-valine reversible transport via proton symport (periplasm) | H+ [periplasm] + L-Valine [periplasm] <=> H+ [cytosol] + L-Valine [cytosol] | several | - | - | -
L-arabinose transport via proton symport (periplasm) | L-Arabinose [periplasm] + H+ [periplasm] <=> L-Arabinose [cytosol] + H+ [cytosol] | several | - | - | -
L-arabinose transport via proton antiport (periplasm) | L-Arabinose [cytosol] + H+ [periplasm] => H+ [cytosol] + L-Arabinose [periplasm] | several | - | WP_092133597.1 | -
Arsenate reversible transport via symport (periplasm) | H+ [periplasm] + Arsenate [periplasm] <=> Arsenate [cytosol] + H+ [cytosol] | several | - | - | -
Arsenate transporter via sodium antiport (periplasm) | Arsenate [cytosol] + Sodium [periplasm] => Sodium [cytosol] + Arsenate [periplasm] | several | - | WP_092130963.1 | -
Indole transport via proton symport, irreversible (periplasm) | H+ [cytosol] + Indole [cytosol] => H+ [periplasm] + Indole [periplasm] | several | - | WP_092133445.1 | -
Indole transport via proton symport, reversible (periplasm) | H+ [periplasm] + Indole [periplasm] <=> H+ [cytosol] + Indole [cytosol] | several | - | - | -
Lactose transport via proton aniport (periplasm) | Lactose [cytosol] + H+ [periplasm] => H+ [cytosol] + Lactose [periplasm] | several | - | WP_092133597.1 | -
Lactose transport via proton symport (periplasm) | H+ [periplasm] + Lactose [periplasm] <=> H+ [cytosol] + Lactose [cytosol] | several | - | - | -
Melibiose transport in via symport (periplasm) | H+ [periplasm] + Melibiose [periplasm] => H+ [cytosol] + Melibiose [cytosol] | several | - | - | -
Melibiose transport in via antiport (periplasm) | Melibiose [cytosol] + H+ [periplasm] => H+ [cytosol] + Melibiose [periplasm] | several | - | WP_092133597.1 | -

Genes: WP_092133597.1, WP_092130963.1, WP_092132543.1, WP_092135684.1, WP_092132267.1, WP_092133445.1, WP_092135877.1, WP_092133218.1, WP_092134487.1, WP_092134490.1, WP_092130931.1, WP_092131341.1, WP_092133063.1, WP_092130937.1, WP_092133771.1, WP_092136639.1, WP_092135403.1, WP_092132264.1